A KEGG organism pathway
Organism: Clostridium felsineum DSM 794 (Prokaryotes > Bacteria > Clostridia > Clostridium)
Derived from the reference map by orthology, which does not show that the pathway is active here.

Reactions
di-trans,poly-cis-Undecaprenyl diphosphate => di-trans,poly-cis-Undecaprenyl phosphate. di-trans,poly-cis-Undecaprenyl diphosphate + H2O <=> di-trans,poly-cis-Undecaprenyl phosphate + Orthophosphate (R05627, EC 3.6.1.27). Catalysed by undecaprenyl-diphosphatase: uppP_1 (CLFE_015860), uppP_2 (CLFE_040020); undecaprenyl-diphosphatase: bcrC_1 (CLFE_030310), bcrC_2 (CLFE_031980), CLFE_045780.
UDP-N-acetyl-D-glucosamine + di-trans,poly-cis-Undecaprenyl phosphate => N-Acetyl-alpha-D-glucosaminyl-diphospho-ditrans,octacis-undecaprenol. UDP-N-acetyl-D-glucosamine + di-trans,poly-cis-Undecaprenyl phosphate <=> N-Acetyl-alpha-D-glucosaminyl-diphospho-ditrans,octacis-undecaprenol + UMP (R12859, EC 2.7.8.33). Catalysed by UDP-GlcNAc:undecaprenyl-phosphate/decaprenyl-phosphate GlcNAc-1-phosphate transferase: tagO (CLFE_010360).
UDP-D-glucose + 1,2-Diacyl-sn-glycerol => beta-Glc-DAG. UDP-D-glucose + 1,2-Diacyl-sn-glycerol <=> UDP + beta-Glc-DAG (R12898, EC 2.4.1.315). Catalysed by processive 1,2-diacylglycerol beta-glucosyltransferase: ugtP_1 (CLFE_010150), ugtP_2 (CLFE_042120).
UDP-D-glucose + beta-Glc-DAG => Glc2-DAG. UDP-D-glucose + beta-Glc-DAG <=> UDP + Glc2-DAG (R12899, EC 2.4.1.315). Catalysed by processive 1,2-diacylglycerol beta-glucosyltransferase: ugtP_1, ugtP_2.
Phosphatidylglycerol + Glc2-DAG => GroP-Glc2DAG. Phosphatidylglycerol + Glc2-DAG <=> 1,2-Diacyl-sn-glycerol + GroP-Glc2DAG (R12900, EC 2.7.8.20). Catalysed by lipoteichoic acid synthase: ltaS1_1 (CLFE_011550), ltaS2_1 (CLFE_027610), ltaS2_2 (CLFE_030290), ltaS2_3 (CLFE_030640).
Phosphatidylglycerol + GroP-Glc2DAG => Polyglycerolphosphate lipoteichoic acid. n Phosphatidylglycerol + GroP-Glc2DAG <=> n 1,2-Diacyl-sn-glycerol + Polyglycerolphosphate lipoteichoic acid (R12901). Catalysed by lipoteichoic acid synthase: ltaS1_1, ltaS2_1, ltaS2_2, ltaS2_3.
UDP-D-glucose + 1,2-Diacyl-sn-glycerol => alpha-Glc-DAG. UDP-D-glucose + 1,2-Diacyl-sn-glycerol <=> UDP + alpha-Glc-DAG (R12902, EC 2.4.1.337). Catalysed by 1,2-diacylglycerol 3-alpha-glucosyltransferase: CLFE_003020, CLFE_031970.
UDP-D-galactose + alpha-Glc-DAG => GalGlc-DAG. UDP-D-galactose + alpha-Glc-DAG <=> UDP + GalGlc-DAG (R12903, EC 2.4.1.-). Catalysed by 1,2-diacylglycerol-3-alpha-glucose alpha-1,2-galactosyltransferase: cpoA (CLFE_009380).
Phosphatidylglycerol + GroP-Gal-Glc-DAG => Polyglycerolphosphate lipoteichoic acid. n Phosphatidylglycerol + GroP-Gal-Glc-DAG <=> n 1,2-Diacyl-sn-glycerol + Polyglycerolphosphate lipoteichoic acid (R12813). Catalysed by lipoteichoic acid synthase: ltaS1_1, ltaS2_1, ltaS2_2, ltaS2_3.

Other genes on the map
tagU_2 (CLFE_008880): polyisoprenyl-teichoic acid--peptidoglycan teichoic acid transferase [K01005; EC 2.7.8.-]
tagU_3 (CLFE_017850): polyisoprenyl-teichoic acid--peptidoglycan teichoic acid transferase [K01005; EC 2.7.8.-]

This pathway is Teichoic acid biosynthesis - Clostridium felsineum DSM 794.
KEGG pathway cfb00552
Class: Metabolism > Glycan biosynthesis and metabolism
